3,4-dihydroxybenzoate biosynthesis in Naasia lichenicola

Class: Aromatic compound metabolism. Proteins placed by automatic annotation (unreviewed entries).

Sub-pathway: 3,4-dihydroxybenzoate from 3-dehydroquinate
Step 2 of 2: 3-dehydroshikimate dehydratase (EC 4.2.1.118). Genes: E6C64_11350 (A0A4S4FGE0)
  3-dehydroshikimate = 3,4-dihydroxybenzoate + H2O [RHEA:24848]
